Cholesterol metabolism in Auritidibacter ignavus IMMIB L 1656
Subsystem of AGORA2 Auritidibacter ignavus IMMIB L 1656, a genome-scale metabolic model of Auritidibacter ignavus IMMIB L 1656, version 2.01. It holds 4 reactions and 2 genes.

1. Dimethylallyltranstransferase (DMATT), EC 2.5.1.1
   Dimethylallyl diphosphate + Isopentenyl diphosphate => Geranyl diphosphate + Diphosphate  (cytosol)
   Genes: Auritidibacter_ignavus_IMMIB_L_1656__.RAST.CDS.1860 and unknown genes

2. Geranyltranstransferase (GRTT), EC 2.5.1.10
   Geranyl diphosphate + Isopentenyl diphosphate => Farnesyl diphosphate + Diphosphate  (cytosol)
   Genes: Auritidibacter_ignavus_IMMIB_L_1656__.RAST.CDS.1987 or (Auritidibacter_ignavus_IMMIB_L_1656__.RAST.CDS.1860 and unknown genes

3. Farnesyltranstransferase (FRTT), EC 2.5.1.29
   Farnesyl diphosphate + Isopentenyl diphosphate => 2-trans,6-trans,10-trans-geranylgeranyl diphosphate(3-) + Diphosphate  (cytosol)
   Genes: Auritidibacter_ignavus_IMMIB_L_1656__.RAST.CDS.1987 or Auritidibacter_ignavus_IMMIB_L_1656__.RAST.CDS.1860

4. (R)-Mevalonate:NADP+ Oxidoreductase (Coa Acylating) (r0488), EC 1.1.1.34
   CoA + (R)-mevalonate + 2 NADP+ <=> 2 H+ + Hydroxymethylglutaryl-CoA + 2 NADPH  (cytosol)